Carbohydrate metabolism > plastidial glycolysis
Solanum lycopersicum, MapMan bin assignment (MapMan store resource 539)

Identifier: 3.12
Parent bin: Carbohydrate metabolism
Child terms with annotated genes: Carbohydrate metabolism > plastidial glycolysis > ATP-dependent phosphofructokinase (2); Carbohydrate metabolism > plastidial glycolysis > fructose-1,6-bisphosphate aldolase (4); Carbohydrate metabolism > plastidial glycolysis > triosephosphate isomerase (2); Carbohydrate metabolism > plastidial glycolysis > glyceraldehyde 3-phosphate dehydrogenase (1); Carbohydrate metabolism > plastidial glycolysis > phosphoglycerate kinase (1); Carbohydrate metabolism > plastidial glycolysis > phosphoglycerate mutase (2); Carbohydrate metabolism > plastidial glycolysis > enolase (1); Carbohydrate metabolism > plastidial glycolysis > pyruvate kinase (4)

Carbohydrate metabolism > plastidial glycolysis > ATP-dependent phosphofructokinase (2):
- LOC101245938 (ATP-dependent 6-phosphofructokinase 5, chloroplastic-like)
- LOC101268243 (ATP-dependent 6-phosphofructokinase 5, chloroplastic)

Carbohydrate metabolism > plastidial glycolysis > fructose-1,6-bisphosphate aldolase (4):
- FBA1 (fructose-bisphosphate aldolase 1)
- FBA3 (fructose-bisphosphate aldolase)
- LOC101264821 (fructose-bisphosphate aldolase 3, chloroplastic)
- FBA2 (fructose-bisphosphate aldolase)

Carbohydrate metabolism > plastidial glycolysis > triosephosphate isomerase (2):
- LOC101246286 (triosephosphate isomerase, chloroplastic)
- Solyc10g054870

Carbohydrate metabolism > plastidial glycolysis > glyceraldehyde 3-phosphate dehydrogenase (1):
LOC101256813

Carbohydrate metabolism > plastidial glycolysis > phosphoglycerate kinase (1):
- LOC101253805 (phosphoglycerate kinase, chloroplastic)

Carbohydrate metabolism > plastidial glycolysis > phosphoglycerate mutase (2):
- LOC101265817 (2,3-bisphosphoglycerate-dependent phosphoglycerate mutase 1)
- Solyc04g072800

Carbohydrate metabolism > plastidial glycolysis > enolase (1):
- LOC101267392 (enolase 1, chloroplastic)

Carbohydrate metabolism > plastidial glycolysis > pyruvate kinase (4):
LOC101259587, LOC101262183, LOC101261160, LOC101263236
